Organism: Erigeron canadensis
Source: MapMan bin assignment (PLAZA 5.0)

Genes assigned to this bin (1):
- ECA236G4841

MapMan bin: Vesicle trafficking > ER export trafficking > vesicle tethering > TRAPP-I tethering complex > component TRAPPC3/BET3
Identifier: 22.1.3.1.3
Parent bin: Vesicle trafficking > ER export trafficking > vesicle tethering > TRAPP-I tethering complex
